Pathway: Phosphotransferase system (PTS) - Corynebacterium uberis
KEGG pathway cuw02060
Organism: Corynebacterium uberis (Prokaryotes > Bacteria > Actinomycetota > Corynebacterium)
Derived from the reference map by orthology, which does not show that the pathway is active here.
Only part of this genome's gene assignments is listed here.
Class: Environmental Information Processing > Membrane transport

The phosphoenolpyruvate (PEP)-dependent phosphotransferase system (PTS) is a major mechanism used by bacteria for uptake of carbohydrates, particularly hexoses, hexitols, and disaccharides, where the source of energy is from PEP. The PTS consists of two general components, enzyme I (EI) and histidine phosphocarrier protein (HPr), and of membrane-bound sugar specific permeases (enzymes II). Each enzyme II (EII) complex consists of one or two hydrophobic integral membrane domains (domains C and D) and two hydrophilic domains (domains A and B). EII complexes may exist as distinct proteins or as a single multidomain protein. The PTS catalyzes the uptake of carbohydrates and their conversion into their respective phosphoesters during transport. There are four successive phosphoryl transfers in the PTS. Initial autophosphorylation of EI, using PEP as a substrate, is followed by transfer of the phosphoryl group from EI to HPr. EIIA catalyzes the self-phosphoryl transfer from HPr after which the phosphoryl group is transferred to histidine or cysteine residues of EIIB. The sugar is transported through the membrane-bound EIIC and is phosphorylated by the appropriate sugar-specific EIIB.

## Interactions and regulation (reference wiring, genes placed by orthology)
* LH390_06675 [fruK] is linked to beta-D-Fructose 1,6-bisphosphate (relation type not given).
* N-Acetyl-D-glucosamine is linked to LH390_03495 [nagE] (relation type not given).
* LH390_03495 [nagE] is linked to N-Acetyl-D-glucosamine 6-phosphate (relation type not given).
* Sucrose is linked to LH390_01945 [scrA] (relation type not given).
* LH390_01945 [scrA] is linked to Sucrose 6-phosphate (relation type not given).
* D-Mannose activates LH390_10365 [manP] by phosphorylation.
* LH390_10365 [manP] activates D-Mannose 6-phosphate by phosphorylation.

## Genes
* LH390_06675: 1-phosphofructokinase family hexose kinase [K00882; EC 2.7.1.56]
* LH390_02285: alpha-glucoside-specific PTS transporter subunit IIBC [K02750; EC 2.7.1.208, 2.7.1.-]
* LH390_06680: fructose-specific PTS transporter subunit EIIC [K02770; EC 2.7.1.202]
* LH390_03495: PTS transporter subunit EIIC [K02804; EC 2.7.1.193]
* LH390_01945: sucrose-specific PTS transporter subunit IIBC [K02810; EC 2.7.1.211]
* ptsP (LH390_06670): phosphoenolpyruvate--protein phosphotransferase [K08483; EC 2.7.3.9]
* LH390_10365: fructose-specific PTS transporter subunit EIIC [K25814; EC 2.7.1.191]
